Organism: Salarias fasciatus. Proteins placed by automatic annotation (unreviewed entries).

Member: deoxyhypusine monooxygenase (EC 1.14.99.29). Genes: dohh (A0A672F6Y1)
  [eIF5A protein]-deoxyhypusine + AH2 + O2 = [eIF5A protein]-hypusine + A + H2O [RHEA:14101]

Pathway: eIF5A hypusination (protein modification) in Salarias fasciatus.
